# RNA biosynthesis > RNA polymerase II-dependent transcription > transcription elongation

Organism: Helianthus annuus
Source: MapMan bin assignment (PLAZA 5.0)

RNA biosynthesis > RNA polymerase II-dependent transcription > transcription elongation > PAF1C transcription initiation and elongation complex (8):
HanXRQChr05g0157271, HanXRQChr09g0276241, HanXRQChr12g0354081, HanXRQChr03g0063021, HanXRQChr11g0327791, HanXRQChr12g0381471, HanXRQChr02g0032251, HanXRQChr10g0285841

RNA biosynthesis > RNA polymerase II-dependent transcription > transcription elongation > ELONGATOR transcription elongation complex (11):
HanXRQChr08g0213241 HanXRQChr13g0417131 HanXRQChr08g0226671 HanXRQChr08g0219361 HanXRQChr12g0375331 HanXRQChr02g0035141 HanXRQChr12g0375811 HanXRQChr13g0394111 HanXRQChr12g0360941 HanXRQChr02g0043631 HanXRQChr08g0220321

RNA biosynthesis > RNA polymerase II-dependent transcription > transcription elongation > SPT4-SPT5 transcription elongation complex (4):
HanXRQChr15g0475831, HanXRQChr04g0125191, HanXRQChr01g0026751, HanXRQChr01g0026901

RNA biosynthesis > RNA polymerase II-dependent transcription > transcription elongation > SPT6-IWS1 transcription elongation complex (7):
HanXRQChr03g0077311, HanXRQChr17g0537631, HanXRQChr17g0537641, HanXRQChr06g0172711, HanXRQChr10g0298481, HanXRQChr06g0177131, HanXRQChr04g0125591

RNA biosynthesis > RNA polymerase II-dependent transcription > transcription elongation > regulatory protein (MINIYO) (1):
HanXRQChr17g0543821

RNA biosynthesis > RNA polymerase II-dependent transcription > transcription elongation > TFIIs transcription elongation factor (4):
- HanXRQChr07g0205051
- HanXRQChr08g0216851
- HanXRQChr09g0252621
- HanXRQChr14g0460591

Identifier: 15.3.5
Parent bin: RNA biosynthesis > RNA polymerase II-dependent transcription
Child terms with annotated genes: RNA biosynthesis > RNA polymerase II-dependent transcription > transcription elongation > PAF1C transcription initiation and elongation complex (8); RNA biosynthesis > RNA polymerase II-dependent transcription > transcription elongation > ELONGATOR transcription elongation complex (11); RNA biosynthesis > RNA polymerase II-dependent transcription > transcription elongation > SPT4-SPT5 transcription elongation complex (4); RNA biosynthesis > RNA polymerase II-dependent transcription > transcription elongation > SPT6-IWS1 transcription elongation complex (7); RNA biosynthesis > RNA polymerase II-dependent transcription > transcription elongation > regulatory protein (MINIYO) (1); RNA biosynthesis > RNA polymerase II-dependent transcription > transcription elongation > TFIIs transcription elongation factor (4)
